Organism: Torulaspora delbrueckii. Proteins placed by automatic annotation (unreviewed entries).

Sub-pathway: succinate from succinyl-CoA (ligase route)
Step 1 of 1: succinate--CoA ligase (ADP-forming) (EC 6.2.1.5). Genes: TDEL0A03420 (TDEL_0A03420, G8ZM30), TDEL0G01060 (TDEL_0G01060, G8ZYJ8)
  succinate + ATP + CoA = succinyl-CoA + ADP + phosphate [RHEA:17661]

Sub-pathway: fumarate from succinate (eukaryal route)
Step 1 of 1: succinate dehydrogenase (EC 1.3.5.1). Genes: TDEL0E03730 (TDEL_0E03730, G8ZVH2), TDEL0G01780 (TDEL_0G01780, G8ZYS0)
  a quinone + succinate = fumarate + a quinol [RHEA:40523]

Pathway: tricarboxylic acid cycle (carbohydrate metabolism) in Torulaspora delbrueckii.
